Organism: Arabidopsis thaliana
Source: MapMan bin assignment (MapMan store resource 532)

Genes assigned to this bin (2):
- IQD14 (IQ-domain 14)
- IQD13 (IQ-domain 13)

MapMan bin: Cytoskeleton organisation > cytoskeleton-plasma membrane-cell wall interface > regulatory protein (IQD13) of microtubule-plasma membrane linkage
Identifier: 20.6.2
Parent bin: Cytoskeleton organisation > cytoskeleton-plasma membrane-cell wall interface
